IRAK2 mediated activation of TAK1 complex upon TLR7/8 or 9 stimulation

Organism: Gallus gallus
Source: Reactome R-GGA-975163

Inferred computationally, by protein orthology, from the curated human pathway; names of forms and residue numbers follow that pathway's proteins.

References, PMID: 12140561, 17878161, 16831874

Part of: TRAF6 mediated induction of NFkB and MAP kinases upon TLR7/8 or 9 activation

Steps in order:

(1) IRAK2 induces TRAF6 oligomerization initiated from endosomal compartments
2 TRAF6 [cytosol] + TRAF6:p-IRAK2 [endosome membrane] → p-IRAK2:oligo-TRAF6 [endosome membrane]
Where:
  TRAF6:p-IRAK2 = complex of phospho-IRAK2, TRAF6
  phospho-IRAK2: with phosphorylated residue
  p-IRAK2:oligo-TRAF6 = complex of 2 TRAF6, TRAF6:p-IRAK2
References, PMID: 17878161
Next: step 2

(2) Auto ubiquitination of oligo-TRAF6 bound to p-IRAK2 at endosome membrane
p-IRAK2:oligo-TRAF6 [endosome membrane] + 9 ubiquitin [cytosol] → p-IRAK2:K63-linked pUb oligo-TRAF6 [endosome membrane]
Catalyst: p-IRAK2:oligo-TRAF6 [endosome membrane], ubiquitin-protein transferase activity (active unit: TRAF6) (EC 6.3.2.19)
Where:
  ubiquitin = any of UBA52(1-76), ubiquitin (RPS27A), RPS27A(1-76)
  p-IRAK2:K63-linked pUb oligo-TRAF6 = complex of phospho-IRAK2, 3 K63polyUb-TRAF6
  K63polyUb-TRAF6: with ubiquitinylated lysine at 124
References, PMID: 17135271
Next: step 3, step 4

(3) Activated TRAF6 synthesizes unanchored polyubiquitin chains upon TLR stimulation
ubiquitin → K63polyUb
Takes place in: cytosol
Catalyst: K63-linked polyUb TRAF6 complexes [endosome membrane], ubiquitin-protein transferase activity (active unit: TRAF6) (EC 6.3.2.19)
Where:
  K63-linked polyUb TRAF6 complexes = any of p-IRAK2:K63-linked pUb oligo-TRAF6, K63-pUb-TRAF6:TICAM1:TRAM:TLR4:LY96:LPS:CD14
  K63-pUb-TRAF6:TICAM1:TRAM:TLR4:LY96:LPS:CD14 = complex of TICAM1:TRAM:TLR4:LY96:LPS:CD14, K63polyUb-TRAF6
  TICAM1:TRAM:TLR4:LY96:LPS:CD14 = complex of 2 TICAM1(1-712), TRAM:TLR4:LY96:LPS:CD14
  TRAM:TLR4:LY96:LPS:CD14 = complex of 2 Ghost homologue of MyrG-p-S16-TICAM2, TLR4:LY96:LPS:CD14
  TLR4:LY96:LPS:CD14 = complex of 2 GPIN-CD14(20-345), 2 TLR4:LY96, 2 LPS
  GPIN-CD14(20-345): with N-asparaginyl-glycosylphosphatidylinositolethanolamine at 345
  TLR4:LY96 = complex of TLR4(24-839), LY96(19-160)
  LPS = lipopolysaccharide
References, PMID: 19675569
Follows, from another pathway: Auto ubiquitination of TRAF6 bound to the activated TLR4 complex (in TRAF6-mediated induction of TAK1 complex within TLR4 complex)
Next: step 4

(4) Activated TRAF6:p-IRAK2 interacts with TAK1 complex upon TLR7/8 or 9 stimulation
p-IRAK2:K63-linked pUb oligo-TRAF6 [endosome membrane] + 3 K63polyUb [cytosol] + 3 TAK1 complex [cytosol] → p-IRAK2:K63-linked pUb oligo-TRAF6:free K63 pUb:TAK1 complex [endosome membrane]
Where:
  TAK1 complex = complex of TAB1, TAB2,TAB3, MAP3K7
  TAB2,TAB3 = any of TAB2, TAB3
  p-IRAK2:K63-linked pUb oligo-TRAF6:free K63 pUb:TAK1 complex = complex of p-IRAK2:K63-linked pUb oligo-TRAF6, 3 K63polyUb, 3 TAK1 complex
References, PMID: 27164085, 19675569, 10882101, 15327770
Next: step 5

(5) Auto phosphorylation of TAK1 bound to p-IRAK2:pUb oligo-TRAF6: free K63 pUb:TAB1:TAB2/TAB3 upon TLR7/8 or 9 activation
6 ATP [cytosol] + p-IRAK2:K63-linked pUb oligo-TRAF6:free K63 pUb:TAK1 complex [endosome membrane] → 6 ADP [cytosol] + p-IRAK2:K63-linked pUb oligo-TRAF6:free K63-linked pUb:p-TAK1complex [endosome membrane]
Where:
  p-IRAK2:K63-linked pUb oligo-TRAF6:free K63-linked pUb:p-TAK1complex = complex of p-IRAK2:K63-linked pUb oligo-TRAF6, 3 p-T184,T187-MAP3K7, 3 K63polyUb, 3 TAB2/3, 3 TAB1
  p-T184,T187-MAP3K7: with O-phospho-L-threonine at 184, O-phospho-L-threonine at 187
  TAB2/3 = any of TAB2, TAB3
References, PMID: 16260493, 10702308, 16186825, 15327770, 14633987

Genes (12): CD14, IRAK2, LY96, MAP3K7, RPS27A, TAB1, TAB2, TAB3, TICAM1, TLR4, TRAF6, UBA52